Methionine and cysteine metabolism in Neglecta timonensis DSM 102082
Subsystem of AGORA2 Neglecta timonensis DSM 102082, a genome-scale metabolic model of Neglecta timonensis DSM 102082, version 2.01. It holds 18 reactions and 16 genes.
Reactions are grouped by the subsystem they have in other AGORA2 strains.

- S-Adenosyl-L-homocysteine + H2O <-> Adenosine + L-homocysteine in the cytoplasm. Adenosylhomocysteinase (EC 3.3.1.1), no gene assigned.
- O-Acetyl-L-homoserine + Reduced thioredoxin + thiosulfate(2-) <-> Acetate + H+ + L-homocysteine + Sulfite + Oxidized thioredoxin in the cytoplasm. O-Acetyl-L-homoserine acetate-lyase (EC 2.5.1.49), encoded by BN3911_RS11300 or BN3911_RS13185.
- O-Acetyl-L-serine + Reduced thioredoxin + thiosulfate(2-) <-> Acetate + L-cysteine + H+ + Sulfite + Oxidized thioredoxin in the cytoplasm. cysteine synthase (Thiosulfate) (EC 2.5.1.47), encoded by cysK.
- 2-Oxoglutarate + L-cysteine <-> L-glutamate + 3-mercaptopyruvate in the cytoplasm. Cysteine Transaminase (EC 2.6.1.1, 2.6.1.3), encoded by BN3911_RS06490 or BN3911_RS13820.
- L-cysteine + O-Succinyl-L-homoserine -> L-cystathionine + H+ + Succinate in the cytoplasm. O-succinylhomoserine lyase (L-cysteine) (EC 2.5.1.48), encoded by BN3911_RS11300 or BN3911_RS13185.
- L-cystathionine + H2O -> L-homocysteine + Ammonium + Pyruvate in the cytoplasm. cystathionine b-lyase (EC 4.4.1.8), encoded by BN3911_RS13705.
- 5-Methyltetrahydrofolate + L-homocysteine <-> H+ + L-methionine + 5,6,7,8-Tetrahydrofolate in the cytoplasm. 5-MethyltetrahydrofolateL-homocysteine S-methyltransferase (EC 2.1.1.13), encoded by BN3911_RS11860 or BN3911_RS11865.
- ATP + H2O + L-methionine -> S-Adenosyl-L-methionine + phosphate + Diphosphate in the cytoplasm. Methionine Adenosyltransferase (EC 2.5.1.6), encoded by metK.
- L-Methionine Sulfoxide + Reduced thioredoxin <-> H2O + L-methionine + Oxidized thioredoxin in the cytoplasm. L-methionine-S-oxide reductase, reversible (EC 1.8.4.13, 1.8.4.14), encoded by BN3911_RS04565.
- S-Adenosyl-L-homocysteine + H2O <-> Adenine + S-Ribosyl-L-homocysteine in the cytoplasm. S-adenosylhomocysteine nucleosidase reversible (EC 3.2.2.9), encoded by BN3911_RS05190 or BN3911_RS08240.
- O-Acetyl-L-homoserine + Hydrogen sulfide -> Acetate + H+ + L-homocysteine in the cytoplasm. O-acetylhomoserine (thiol)-lyase (EC 2.5.1.49), encoded by BN3911_RS11300 or BN3911_RS13185.
- L-homoserine + Succinyl-CoA -> CoA + O-Succinyl-L-homoserine in the cytoplasm. homoserine O-succinyltransferase (EC 2.3.1.46), encoded by metA.
- Hydrogen sulfide + O-Succinyl-L-homoserine -> H+ + L-homocysteine + Succinate in the cytoplasm. O-succinylhomoserine lyase (H2S), irreversible (EC 4.2.99.9), encoded by BN3911_RS11300 or BN3911_RS13185.
- L-methionine-R-sulfoxide + Reduced thioredoxin -> H2O + L-methionine + Oxidized thioredoxin in the cytoplasm. L-methionine-R-sulfoxide reductase (EC 1.8.4.14), encoded by BN3911_RS04565.
- Phosphoadenosine phosphosulfate + Reduced thioredoxin -> 2 H+ + adenosine 3,5-bismonophosphate(4-) + Sulfite + Oxidized thioredoxin in the cytoplasm. RE3009C, encoded by trxA.
- Acetyl-CoA + L-serine -> O-Acetyl-L-serine + CoA in the cytoplasm. Serine acetyltransferase (EC 2.3.1.30), encoded by cysE.
- O-Acetyl-L-serine + Hydrogen sulfide -> Acetate + L-cysteine + H+ in the cytoplasm. cysteine synthase (EC 2.5.1.47), encoded by cysK.
- L-serine -> Ammonium + Pyruvate in the cytoplasm. L-Serine Ammonia-Lyase Ec:4.3.1.17, encoded by BN3911_RS01335 and BN3911_RS01335.

Genes: BN3911_RS05190, BN3911_RS08240, BN3911_RS11300, BN3911_RS13185, cysK, BN3911_RS06490, BN3911_RS13820, BN3911_RS13705, metA, metK, BN3911_RS04565, BN3911_RS11860, BN3911_RS11865, trxA, cysE, BN3911_RS01335